Protoporphyrin-IX biosynthesis in Herbidospora solisilvae

Class: Porphyrin-containing compound metabolism. Proteins placed by automatic annotation (unreviewed entries).

Sub-pathway: 5-aminolevulinate from L-glutamyl-tRNA(Glu)
Step 1 of 2: glutamyl-tRNA reductase (EC 1.2.1.70). Genes: hemA (GT755_12925, A0A7C9J2B0)
  (S)-4-amino-5-oxopentanoate + tRNA(Glu) + NADP(+) = L-glutamyl-tRNA(Glu) + NADPH + H(+) [RHEA:12344]
Step 2 of 2: glutamate-1-semialdehyde 2,1-aminomutase (EC 5.4.3.8). Genes: hemL (GT755_12950, A0A7C9NHE5)
  (S)-4-amino-5-oxopentanoate = 5-aminolevulinate [RHEA:14265]

Sub-pathway: coproporphyrinogen-III from 5-aminolevulinate
Step 1 of 4: porphobilinogen synthase (EC 4.2.1.24). Genes: hemB (GT755_12940, A0A7C9N031)
  2 5-aminolevulinate = porphobilinogen + 2 H2O + H(+) [RHEA:24064]
Step 4 of 4: uroporphyrinogen decarboxylase (EC 4.1.1.37). Genes: hemE (GT755_08195, A0A7C9JAR5)
  uroporphyrinogen III + 4 H(+) = coproporphyrinogen III + 4 CO2 [RHEA:19865]
